A KEGG organism pathway
Organism: Bactrocera dorsalis (oriental fruit fly) (Eukaryotes > Animals > Insects > Diptera)
The steps and any description are KEGG's general ones. This genome's genes are matched to them by orthology.

Reaction sequence 1
(1) Acetyl-CoA <=> Acetoacetyl-CoA. 2 Acetyl-CoA <=> CoA + Acetoacetyl-CoA (R00238, EC 2.3.1.9). Catalysed by acetyl-CoA C-acetyltransferase: Acat2 (105232621), 105225329, 105225558.
(2) Acetoacetyl-CoA + Acetyl-CoA => (S)-3-Hydroxy-3-methylglutaryl-CoA. (S)-3-Hydroxy-3-methylglutaryl-CoA + CoA <=> Acetyl-CoA + H2O + Acetoacetyl-CoA (R01978, EC 2.3.3.10). Catalysed by hydroxymethylglutaryl-CoA synthase: 105227740.
(3) (S)-3-Hydroxy-3-methylglutaryl-CoA => (R)-Mevalonate. (R)-Mevalonate + CoA + 2 NADP+ <=> (S)-3-Hydroxy-3-methylglutaryl-CoA + 2 NADPH + 2 H+ (R02082, EC 1.1.1.34). Catalysed by hydroxymethylglutaryl-CoA reductase (NADPH): Hmgcr (105226753).
(4) (R)-Mevalonate => (R)-5-Phosphomevalonate. ATP + (R)-Mevalonate <=> ADP + (R)-5-Phosphomevalonate (R02245, EC 2.7.1.36). Catalysed by mevalonate kinase: 105233868.
(5) (R)-5-Phosphomevalonate => (R)-5-Diphosphomevalonate. ATP + (R)-5-Phosphomevalonate <=> ADP + (R)-5-Diphosphomevalonate (R03245, EC 2.7.4.2). Catalysed by phosphomevalonate kinase: 105230627.
(6) (R)-5-Diphosphomevalonate => Isopentenyl diphosphate. ATP + (R)-5-Diphosphomevalonate <=> ADP + Orthophosphate + Isopentenyl diphosphate + CO2 (R01121, EC 4.1.1.33). Catalysed by diphosphomevalonate decarboxylase: Mvd (105224988).
(7) Isopentenyl diphosphate <=> Dimethylallyl diphosphate (R01123, EC 5.3.3.2). Catalysed by isopentenyl-diphosphate Delta-isomerase: Idi (105223126).

Reaction sequence 2
(1) Dimethylallyl diphosphate + Isopentenyl diphosphate => Geranyl diphosphate. Dimethylallyl diphosphate + Isopentenyl diphosphate <=> Diphosphate + Geranyl diphosphate (R01658, EC 2.5.1.1). Catalysed by farnesyl diphosphate synthase: 105230652; geranylgeranyl diphosphate synthase, type III: qm (105231386).
(2) Geranyl diphosphate + Isopentenyl diphosphate => trans,trans-Farnesyl diphosphate. Geranyl diphosphate + Isopentenyl diphosphate <=> Diphosphate + trans,trans-Farnesyl diphosphate (R02003, EC 2.5.1.10). Catalysed by farnesyl diphosphate synthase: 105230652; geranylgeranyl diphosphate synthase, type III: qm.
(3) trans,trans-Farnesyl diphosphate + Isopentenyl diphosphate => Geranylgeranyl diphosphate. trans,trans-Farnesyl diphosphate + Isopentenyl diphosphate <=> Diphosphate + Geranylgeranyl diphosphate (R02061, EC 2.5.1.29). Catalysed by geranylgeranyl diphosphate synthase, type III: qm.

Further reactions
- trans,trans-Farnesyl diphosphate => ditrans,polycis-Polyprenyl diphosphate. trans,trans-Farnesyl diphosphate + n Isopentenyl diphosphate <=> ditrans,polycis-Polyprenyl diphosphate + n Diphosphate (R05556, EC 2.5.1.87). Catalysed by ditrans,polycis-polyprenyl diphosphate synthase: Dhdds (105227096); dehydrodolichyl diphosphate syntase complex subunit NUS1: Tango14 (105233752).
- (2E,6E)-Farnesol <=> 2-trans,6-trans-Farnesal. (2E,6E)-Farnesol + NADP+ <=> 2-trans,6-trans-Farnesal + NADPH + H+ (R03264, EC 1.1.1.216). Catalysed by NADP+-dependent farnesol dehydrogenase: 105222743, 105223820, 105223821, 105223822, 105223827, 105225547, 105223819, 105232242, 105227253, 105227881, 125777054, 105223823, 125777238, 105223817, 105222742, 105227883, 125778715, 105227882.
- trans,trans-Farnesyl diphosphate => all-trans-Decaprenyl diphosphate. trans,trans-Farnesyl diphosphate + 7 Isopentenyl diphosphate <=> all-trans-Decaprenyl diphosphate + 7 Diphosphate (R09249, EC 2.5.1.91). Catalysed by decaprenyl-diphosphate synthase subunit 1: qless (105226408); decaprenyl-diphosphate synthase subunit 2: Pdss2 (105232728).
- trans,trans-Farnesyl diphosphate => S-Farnesyl protein. trans,trans-Farnesyl diphosphate + Protein-cysteine <=> S-Farnesyl protein + Diphosphate (R09844, EC 2.5.1.58). Catalysed by protein farnesyltransferase subunit beta: Fntb (105230893); protein farnesyltransferase/geranylgeranyltransferase type-1 subunit alpha: Fnta (105229303).
- S-Farnesyl protein => Protein C-terminal S-farnesyl-L-cysteine. S-Farnesyl protein + H2O <=> Protein C-terminal S-farnesyl-L-cysteine + Peptide (R09845, EC 3.4.24.84). Catalysed by STE24 endopeptidase: 105222228; intramembrane prenyl-peptidase: Sras (105229752).
- Protein C-terminal S-farnesyl-L-cysteine => Protein C-terminal S-farnesyl-L-cysteine methyl ester. S-Adenosyl-L-methionine + Protein C-terminal S-farnesyl-L-cysteine <=> S-Adenosyl-L-homocysteine + Protein C-terminal S-farnesyl-L-cysteine methyl ester (R04496, EC 2.1.1.100). Catalysed by protein-S-isoprenylcysteine O-methyltransferase: ste14 (105223779).

Name of this pathway: Terpenoid backbone biosynthesis - Bactrocera dorsalis (oriental fruit fly)
KEGG pathway bdr00900
Class: Metabolism > Metabolism of terpenoids and polyketides

Terpenoids, also known as isoprenoids, are a large class of natural products consisting of isoprene (C5) units. There are two biosynthetic pathways, the mevalonate pathway and the non-mevalonate pathway or the MEP/DOXP pathway, for the terpenoid building blocks: isopentenyl diphosphate (IPP) and dimethylallyl diphosphate (DMAPP). The action of prenyltransferases then generates higher-order building blocks: geranyl diphosphate (GPP), farsenyl diphosphate (FPP), and geranylgeranyl diphosphate (GGPP), which are the precursors of monoterpenoids (C10), sesquiterpenoids (C15), and diterpenoids (C20), respectively. Condensation of these building blocks gives rise to the precursors of sterols (C30) and carotenoids (C40). The MEP/DOXP pathway is absent in higher animals and fungi, but in green plants the MEP/DOXP and mevalonate pathways co-exist in separate cellular compartments. The MEP/DOXP pathway, operating in the plastids, is responsible for the formation of essential oil monoterpenes and linalyl acetate, some sesquiterpenes, diterpenes, and carotenoids and phytol. The mevalonate pathway, operating in the cytosol, gives rise to triterpenes, sterols, and most sesquiterpenes.

Modules complete in this genome
- C10-C20 isoprenoid biosynthesis, non-plant eukaryotes (M00367)
- C5 isoprenoid biosynthesis, mevalonate pathway (M00095)
